Lysine biosynthesis in Natrinema J7-2

Genome GCF_000281695.1 (Euryarchaeota); 9 of 12 orthologous groups present.

- MetL1, Aspartate kinase (COG0527; EC 2.7.2.4): NJ7G_RS02015 (WP_008456129.1, 392 aa)
- Asd, Aspartate-semialdehyde dehydrogenase (COG0136; EC 1.2.1.11): NJ7G_RS03275 (WP_014863127.1, 344 aa)
- DapA, 4-hydroxy-tetrahydrodipicolinate synthase (COG0329; EC 4.3.3.7): NJ7G_RS17030 (WP_014865666.1, 308 aa)
- DapB, 4-hydroxy-tetrahydrodipicolinate reductase (COG0289; EC 1.17.1.8): NJ7G_RS17025 (WP_014865665.1, 255 aa)
- DapD, Tetrahydrodipicolinate N-succinyltransferase (COG2171; EC 2.3.1.117): NJ7G_RS17020 (WP_008457235.1, 278 aa)
- AbgB, N-acetyldiaminopimelate deacetylase (COG1473; EC 3.5.1.47): NJ7G_RS17105 (WP_014865681.1, 426 aa)
- DapF, Diaminopimelate epimerase (COG0253; EC 5.1.1.7): NJ7G_RS17005 (WP_014865662.1, 276 aa)
- LysA, Diaminopimelate decarboxylase (COG0019; EC 4.1.1.20): NJ7G_RS17010 (WP_049888430.1, 446 aa)
- LysX, LysW-2-aminoadipate ligase (COG0189; EC 6.3.2.43): NJ7G_RS00900 (WP_014862698.1, 289 aa), NJ7G_RS01085 (WP_008456497.1, 291 aa), NJ7G_RS14675 (WP_014865253.1, 448 aa), NJ7G_RS16450 (WP_014865546.1, 320 aa)
Not found in this genome: ARO8 (COG1167), Lys2b (COG3320), Saccharopine reductase (COG1748)
